Galactose metabolism in Ceratitis capitata

Class: Carbohydrate metabolism. Proteins placed by automatic annotation (unreviewed entries).

Member: aldose 1-epimerase (EC 5.1.3.3). Genes: GALM (W8AT63), CCAP1982_LOCUS22935 (A0A811VGH2)
  alpha-D-glucose = beta-D-glucose [RHEA:10264]
  alpha-D-galactose = beta-D-galactose [RHEA:28675]
Member: UDP-glucose--hexose-1-phosphate uridylyltransferase (EC 2.7.7.12). Genes: GALT (W8C3X5)
  alpha-D-galactose 1-phosphate + UDP-alpha-D-glucose = alpha-D-glucose 1-phosphate + UDP-alpha-D-galactose [RHEA:13989]
Member: UDP-glucose 4-epimerase (EC 5.1.3.2); UDP-N-acetylglucosamine 4-epimerase (EC 5.1.3.7). Genes: GALE (W8C4J0)
  UDP-alpha-D-glucose = UDP-alpha-D-galactose [RHEA:22168]
  UDP-N-acetyl-alpha-D-glucosamine = UDP-N-acetyl-alpha-D-galactosamine [RHEA:20517]
Member: aldose 1-epimerase (EC 5.1.3.3). Genes: YMY9 (W8BJ73), GALM (W8BWY6)
  alpha-D-galactose = beta-D-galactose [RHEA:28675]
Other members. Genes: CCAP1982_LOCUS2844 (A0A811U501), CCAP1982_LOCUS7858 (A0A811UKQ2), CCAP1982_LOCUS11810 (A0A811UXH3), CCAP1982_LOCUS22936 (A0A811VHQ7)
